16bestgem Pylaiella littoralis: inositol diphosphates biosynthesis
Organism: Pylaiella littoralis
8 reactions and 7 genes.

1. ATP:1D-myo-inositol 1,3,4,5,6-pentakisphosphate 2-phosphotransferase (RXN-7163)
   ATP + D-myo-inositol 1,3,4,5,6-pentakisphosphate → ADP + phytate + H+  (cytosol)
   Genes: (P_littoralis_Contig305_68_1) or (P_littoralis_Contig118_76_3)

2. 5-diphosphoinositol-1,2,3,4,6-pentakisphosphate synthase (2.7.1.152-RXN)
   phytate + ATP → 1D-myoinositol 5-diphosphate 1,2,3,4,6-pentakisphosphate + ADP  (cytosol)
   Genes: (P_littoralis_Contig570_13_9) or (P_littoralis_Contig174_20_5) or (P_littoralis_Contig29_95_3)

3. ATP:1D-myo-inositol-5-diphosphate-pentakisphosphate phosphotransferase (2.7.4.24-RXN)
   ATP + 1D-myoinositol 5-diphosphate 1,2,3,4,6-pentakisphosphate → ADP + 1D-myo-inositol 1,5-bis(diphosphate) 2,3,4,6-tetrakisphosphate  (cytosol)
   Genes: (P_littoralis_Contig174_20_5) or (P_littoralis_Contig59_121_1) or (P_littoralis_Contig2_224_2)

4. RXN-10979
   ATP + 1D-myoinositol 5-diphosphate 1,2,3,4,6-pentakisphosphate → ADP + 3,5-bisdiphosphoinositol-1D-myo-inositol 2,3,4,6-tetrakisphosphate  (cytosol)
   Genes: (P_littoralis_Contig59_121_1) or (P_littoralis_Contig2_224_2) or (P_littoralis_Contig174_20_5)

5. RXN-10971
   ATP + phytate + H+ → ADP + 1D-myo-inositol 3-diphosphate 1,2,4,5,6-pentakisphosphate  (cytosol)
   Genes: (P_littoralis_Contig174_20_5) or (P_littoralis_Contig29_95_3) or (P_littoralis_Contig570_13_9)

6. RXN-10973
   1D-myo-inositol 3-diphosphate 1,2,4,5,6-pentakisphosphate + ATP → 3,5-bisdiphosphoinositol-1D-myo-inositol 2,3,4,6-tetrakisphosphate + ADP + H+  (cytosol)
   Genes: (P_littoralis_Contig59_121_1) or (P_littoralis_Contig2_224_2) or (P_littoralis_Contig174_20_5)

7. ATP:1D-myo-inositol-hexakisphosphate phosphotransferase (RXN-10972)
   ATP + phytate → ADP + 1D-myo-inositol 1-diphosphate 2,3,4,5,6-pentakisphosphate  (cytosol)
   Genes: (P_littoralis_Contig59_121_1) or (P_littoralis_Contig2_224_2) or (P_littoralis_Contig174_20_5) or (P_littoralis_Contig29_95_3)

8. ATP:1D-myo-inositol 1-diphosphate 2,3,4,5,6-pentakisphosphate 5-phosphotransferase (RXN-10974)
   1D-myo-inositol 1-diphosphate 2,3,4,5,6-pentakisphosphate + ATP → 1D-myo-inositol 1,5-bis(diphosphate) 2,3,4,6-tetrakisphosphate + ADP  (cytosol)
   Genes: (P_littoralis_Contig59_121_1) or (P_littoralis_Contig2_224_2) or (P_littoralis_Contig570_13_9) or (P_littoralis_Contig174_20_5) or (P_littoralis_Contig29_95_3)

Genes: P_littoralis_Contig570_13_9, P_littoralis_Contig174_20_5, P_littoralis_Contig29_95_3, P_littoralis_Contig59_121_1, P_littoralis_Contig2_224_2, P_littoralis_Contig305_68_1, P_littoralis_Contig118_76_3